A KEGG organism pathway
Organism: Bacillus atrophaeus (Prokaryotes > Bacteria > Bacilli > Bacillus)
The steps and any description are KEGG's general ones. This genome's genes are matched to them by orthology.

## Reaction sequence 1 (genes listed for only part of it)
1) L-Glutamate => 4-Aminobutanoate. Reaction R00261. No gene is listed for this step.
2) 4-Aminobutanoate <=> Succinate semialdehyde. 4-Aminobutanoate + 2-Oxoglutarate <=> Succinate semialdehyde + L-Glutamate (R01648, EC 2.6.1.19). Catalysed by 4-aminobutyrate aminotransferase / (S)-3-amino-2-methylpropionate transaminase / 5-aminovalerate transaminase: BATR1942_20660.
3) Succinate semialdehyde => Succinate. Succinate semialdehyde + NAD+ + H2O <=> Succinate + NADH + H+ (R00713, EC 1.2.1.16). Catalysed by succinate-semialdehyde dehydrogenase / glutarate-semialdehyde dehydrogenase: BATR1942_20665. Alternatively: Succinate semialdehyde + NADP+ + H2O <=> Succinate + NADPH + H+ (R00714, EC 1.2.1.16, 1.2.1.79). Catalysed by succinate-semialdehyde dehydrogenase / glutarate-semialdehyde dehydrogenase: BATR1942_20665.

## Further reactions
- L-Glutamate <=> Ammonia + 2-Oxoglutarate. L-Glutamate + NAD+ + H2O <=> 2-Oxoglutarate + Ammonia + NADH + H+ (R00243, EC 1.4.1.2). Catalysed by glutamate dehydrogenase: BATR1942_09360, BATR1942_02365.
- L-Glutamate <=> Ammonia + 2-Oxoglutarate. L-Glutamate + NADP+ + H2O <=> 2-Oxoglutarate + Ammonia + NADPH + H+ (R00248, EC 1.4.1.13, 1.4.1.4). Catalysed by glutamate dehydrogenase (NADP+): BATR1942_19785; glutamate synthase (NADPH) large chain: BATR1942_07315; glutamate synthase (NADPH) small chain: gltD (BATR1942_07310).
- L-Glutamine + 2-Oxoglutarate => L-Glutamate. 2 L-Glutamate + NADP+ <=> L-Glutamine + 2-Oxoglutarate + NADPH + H+ (R00114, EC 1.4.1.13). Catalysed by glutamate synthase (NADPH) large chain: BATR1942_07315; glutamate synthase (NADPH) small chain: gltD.
- L-Glutamate => L-Glutamine. ATP + L-Glutamate + Ammonia <=> ADP + Orthophosphate + L-Glutamine (R00253, EC 6.3.1.2). Catalysed by glutamine synthetase: BATR1942_06540.
- L-Glutamine => Ammonia + L-Glutamate. L-Glutamine + H2O <=> L-Glutamate + Ammonia (R00256, EC 3.5.1.2, 6.3.5.5). Catalysed by glutaminase: BATR1942_05190, BATR1942_19860; carbamoyl-phosphate synthase large subunit: carB (BATR1942_05555), carB (BATR1942_03250); carbamoyl-phosphate synthase small subunit: BATR1942_05550, BATR1942_03245; phosphoribosylformylglycinamidine synthase subunit PurQ / glutaminase: BATR1942_00760.
- L-Glutamine => Carbamoyl phosphate. 2 ATP + L-Glutamine + HCO3- + H2O <=> 2 ADP + Orthophosphate + L-Glutamate + Carbamoyl phosphate (R00575, EC 6.3.5.5). Catalysed by carbamoyl-phosphate synthase large subunit: carB; carbamoyl-phosphate synthase small subunit: BATR1942_05550, BATR1942_03245.
- 2-Oxoglutaramate => 2-Oxoglutarate. 2-Oxoglutaramate + H2O <=> 2-Oxoglutarate + Ammonia (R00269, EC 3.5.1.3). Catalysed by omega-amidase: BATR1942_04540.
- L-Glutamine => D-Glucosamine 6-phosphate. L-Glutamine + D-Fructose 6-phosphate <=> L-Glutamate + D-Glucosamine 6-phosphate (R00768, EC 2.6.1.16). Catalysed by glutamine---fructose-6-phosphate transaminase (isomerizing): BATR1942_19545.
- L-Glutamine => 5-Phosphoribosylamine. 5-Phosphoribosylamine + Diphosphate + L-Glutamate <=> L-Glutamine + 5-Phospho-alpha-D-ribose 1-diphosphate + H2O (R01072, EC 2.4.2.14). Catalysed by amidophosphoribosyltransferase: BATR1942_00770.
- (S)-1-Pyrroline-5-carboxylate <=> L-Glutamate. (S)-1-Pyrroline-5-carboxylate + NAD+ + 2 H2O <=> L-Glutamate + NADH + H+ (R00707, EC 1.2.1.88). Catalysed by 1-pyrroline-5-carboxylate dehydrogenase: BATR1942_02360, BATR1942_20245.
- (S)-1-Pyrroline-5-carboxylate <=> L-Glutamate. (S)-1-Pyrroline-5-carboxylate + NADP+ + 2 H2O <=> L-Glutamate + NADPH + H+ (R00708, EC 1.2.1.88). Catalysed by 1-pyrroline-5-carboxylate dehydrogenase: BATR1942_02360, BATR1942_20245.
- Pyruvate => L-Alanine. L-Alanine + NAD+ + H2O <=> Pyruvate + Ammonia + NADH + H+ (R00396, EC 1.4.1.1). Catalysed by alanine dehydrogenase: BATR1942_13785.
- 2-Oxosuccinamate => Oxaloacetate. 2-Oxosuccinamate + H2O <=> Oxaloacetate + Ammonia (R00348, EC 3.5.1.3). Catalysed by omega-amidase: BATR1942_04540.
- L-Aspartate <=> Oxaloacetate. L-Aspartate + 2-Oxoglutarate <=> Oxaloacetate + L-Glutamate (R00355, EC 2.6.1.1). Catalysed by aspartate aminotransferase: BATR1942_09045.
- L-Aspartate => Oxaloacetate. L-Aspartate + H2O + Oxygen <=> Oxaloacetate + Ammonia + Hydrogen peroxide (R00357, EC 1.4.3.16). Catalysed by L-aspartate oxidase: BATR1942_11700.
- L-Asparagine => L-Aspartate. L-Asparagine + H2O <=> L-Aspartate + Ammonia (R00485, EC 3.5.1.1). Catalysed by L-asparaginase: BATR1942_10075.
- L-Aspartate => Fumarate. L-Aspartate <=> Fumarate + Ammonia (R00490, EC 4.3.1.1). Catalysed by aspartate ammonia-lyase: BATR1942_10070.
- L-Aspartate <=> L-Asparagine. ATP + L-Aspartate + L-Glutamine + H2O <=> AMP + Diphosphate + L-Asparagine + L-Glutamate (R00578, EC 6.3.5.4). Catalysed by asparagine synthase (glutamine-hydrolysing): BATR1942_13055, BATR1942_03010.
- L-Aspartate => N6-(1,2-Dicarboxyethyl)-AMP. GTP + IMP + L-Aspartate <=> GDP + Orthophosphate + N6-(1,2-Dicarboxyethyl)-AMP (R01135, EC 6.3.4.4). Catalysed by adenylosuccinate synthase: BATR1942_18305.
- N6-(1,2-Dicarboxyethyl)-AMP => Fumarate. N6-(1,2-Dicarboxyethyl)-AMP <=> Fumarate + AMP (R01083, EC 4.3.2.2). Catalysed by adenylosuccinate lyase: BATR1942_00745.
- L-Aspartate => N-Carbamoyl-L-aspartate. Carbamoyl phosphate + L-Aspartate <=> Orthophosphate + N-Carbamoyl-L-aspartate (R01397, EC 2.1.3.2). Catalysed by aspartate carbamoyltransferase catalytic subunit: pyrB (BATR1942_05540).
- L-Aspartate => N-(L-Arginino)succinate. ATP + L-Citrulline + L-Aspartate <=> AMP + Diphosphate + N-(L-Arginino)succinate (R01954, EC 6.3.4.5). Catalysed by argininosuccinate synthase: BATR1942_12455.
- N-(L-Arginino)succinate => Fumarate. N-(L-Arginino)succinate <=> Fumarate + L-Arginine (R01086, EC 4.3.2.1). Catalysed by argininosuccinate lyase: BATR1942_12450.

Name of this pathway: Alanine, aspartate and glutamate metabolism - Bacillus atrophaeus
KEGG pathway bae00250
Class: Metabolism > Amino acid metabolism
